Protoporphyrin-IX biosynthesis in Marinobacter excellens LAMA 842

Class: Porphyrin-containing compound metabolism. Proteins placed by automatic annotation (unreviewed entries).

Sub-pathway: 5-aminolevulinate from L-glutamyl-tRNA(Glu)
Step 1 of 2: glutamyl-tRNA reductase (EC 1.2.1.70). Genes: hemA (J122_3493, A0A137S438)
  (S)-4-amino-5-oxopentanoate + tRNA(Glu) + NADP(+) = L-glutamyl-tRNA(Glu) + NADPH + H(+) [RHEA:12344]
Step 2 of 2: glutamate-1-semialdehyde 2,1-aminomutase (EC 5.4.3.8). Genes: hemL (J122_3805, A0A137S2N3)
  (S)-4-amino-5-oxopentanoate = 5-aminolevulinate [RHEA:14265]

Sub-pathway: coproporphyrinogen-III from 5-aminolevulinate
Step 1 of 4: porphobilinogen synthase (EC 4.2.1.24). Genes: J122_322 (A0A137SIL4)
  2 5-aminolevulinate = porphobilinogen + 2 H2O + H(+) [RHEA:24064]
Step 2 of 4: hydroxymethylbilane synthase (EC 2.5.1.61). Genes: hemC (J122_2476, A0A137S8R1)
  4 porphobilinogen + H2O = hydroxymethylbilane + 4 NH4(+) [RHEA:13185]
Step 3 of 4: uroporphyrinogen-III synthase (EC 4.2.1.75). Genes: J122_2475 (A0A137S8R7)
  hydroxymethylbilane = uroporphyrinogen III + H2O [RHEA:18965]
Step 4 of 4: uroporphyrinogen decarboxylase (EC 4.1.1.37). Genes: hemE (J122_2330, A0A137SAC7)
  uroporphyrinogen III + 4 H(+) = coproporphyrinogen III + 4 CO2 [RHEA:19865]

Sub-pathway: protoporphyrinogen-IX from coproporphyrinogen-III (AdoMet route)
Step 1 of 1: coproporphyrinogen dehydrogenase (EC 1.3.98.3). Genes: J122_3391 (A0A137S4F1)
  coproporphyrinogen III + 2 S-adenosyl-L-methionine = protoporphyrinogen IX + 2 5'-deoxyadenosine + 2 L-methionine + 2 CO2 [RHEA:15425]

Sub-pathway: protoporphyrinogen-IX from coproporphyrinogen-III (O2 route)
Step 1 of 1: coproporphyrinogen oxidase (EC 1.3.3.3). Genes: hemF (J122_979, A0A137SGF0)
  coproporphyrinogen III + O2 + 2 H(+) = protoporphyrinogen IX + 2 CO2 + 2 H2O [RHEA:18257]

Sub-pathway: protoporphyrin-IX from protoporphyrinogen-IX
Step 1 of 1. Genes: J122_3808 (A0A137S2P5)
  protoporphyrinogen IX + 3 A = protoporphyrin IX + 3 AH2 [RHEA:62000]
